L-rhamnose degradation in Poriferisphaera corsica

Class: Carbohydrate degradation. Proteins placed by automatic annotation (unreviewed entries).

Sub-pathway: glycerone phosphate from L-rhamnose
Step 1 of 3: L-rhamnose isomerase (EC 5.3.1.14). Genes: rhaA (KS4_10550, A0A517YS24)
  L-rhamnopyranose = L-rhamnulose [RHEA:23160]
